Amino Acid Metabolism in Streptomyces oceani SCSIO 02100
Subsystem of EMBL GEMs Streptomyces oceani SCSIO 02100, a genome-scale metabolic model of Streptomyces oceani SCSIO 02100. It holds 3 reactions and 5 genes.
The model file names no subsystems; reactions are grouped by the subsystem or pathway that their identifiers have in BiGG, VMH, KEGG or MetaCyc, so a group may be only a fragment of its pathway.

reaction | equation | compartment | EC | gene rule | PMID
ALAD_L: L-alanine dehydrogenase | L-Alanine + H2O + NAD+ -> H+ + NADH + Ammonium + Pyruvate | cytosol | 1.4.1.1 | WP_070196859.1 | -
PLPS: Pyridoxal-5-phosphate synthase | Glyceraldehyde 3-phosphate + L-Glutamine + Alpha-D-Ribose 5-phosphate -> L-Glutamate + H+ + 3 H2O + Phosphate + Pyridoxal 5'-phosphate | cytosol | - | WP_070197876.1 and WP_070197877.1 | -
ORNTAC: Ornithine transacetylase | N2-Acetyl-L-ornithine + L-Glutamate <-> N-Acetyl-L-glutamate + Ornithine | cytosol | 2.3.1.35 | WP_070197913.1 or WP_079166447.1 | -

Genes: WP_070196859.1, WP_070197913.1, WP_079166447.1, WP_070197876.1, WP_070197877.1